A KEGG organism pathway
Organism: Phodopus roborovskii (desert hamster) (Eukaryotes > Animals > Mammals > Rodents)
Derived from the reference map by orthology, which does not show that the pathway is active here.

Interactions and regulation (reference wiring, genes placed by orthology)
Key: -> activation, -| inhibition, => induced expression, =| repressed expression, --- binding, -+- dissociation, ..> indirect effect, -/- lost interaction, ... state change.
Tgfa -> Egfr
Egfr -> Shc1 group (Shc1, Shc2, Shc3, Shc4); Pik3cd group (Pik3cd, Pik3ca, Pik3cb, Pik3r2, Pik3r1, Pik3r3)
Egfr -> Plcg1/Plcg2 (indirect effect)
Shc1 group -> Grb2
Grb2 -> Sos1/Sos2
Sos1/Sos2 -> Hras/Kras/Nras
Hras/Kras/Nras -> Braf/Raf1
Braf/Raf1 -> Map2k1/Map2k2 (phosphorylation)
Map2k1/Map2k2 -> Mapk1/Mapk3/127216731 [ERK] (phosphorylation)
Plcg1/Plcg2 -> D-myo-Inositol 1,4,5-trisphosphate; Diacylglycerol
Diacylglycerol -> Prkca/Prkcb/Prkcg
Prkca/Prkcb/Prkcg -> Elk1
Pik3cd group -> Phosphatidylinositol-3,4,5-trisphosphate
Phosphatidylinositol-3,4,5-trisphosphate -> Akt3/Akt1/Akt2
Akt3/Akt1/Akt2 -> Mtor (indirect effect)
Akt3/Akt1/Akt2 -| Bad
Bad -| Bcl2l1
Mtor -> Rps6kb1/Rps6kb2
Calcium cation -> Prkca/Prkcb/Prkcg
Rb1 -/- E2f1/E2f2/E2f3
Igf2 -> Igf1r
Igf1r -> Shc1 group; Pik3cd group
Tert -> DNA
Pten -/- Phosphatidylinositol-3,4,5-trisphosphate
Tp53/127231704 [TP53] -/- Cdkn1a; Gadd45b/Gadd45g/Gadd45a; Bax; Bak1; Ddb2; Polk
the complex of Cdk4/Cdk6 + Ccnd1 phosphorylates Rb1
Rb1 -+- E2f1/E2f2/E2f3
Tgfb1/Tgfb2/Tgfb3 -> the complex of Tgfbr1 + Tgfbr2
the complex of Tgfbr1 + Tgfbr2 -/- Smad2/Smad3
Smad2/Smad3 --- Smad4
Wnt1 group (Wnt1, Wnt2, Wnt2b, Wnt3, Wnt3a, Wnt4, Wnt5a, Wnt5b, Wnt6, Wnt7b, Wnt7a, Wnt8b, Wnt8a, Wnt9b, Wnt9a, Wnt10b, Wnt10a, Wnt11, Wnt16) -> the complex of Lrp6/Lrp5 + Fzd1 group (Fzd1, Fzd7, Fzd2, Fzd3, Fzd4, Fzd5, Fzd8, Fzd6, Fzd10, Fzd9)
Fzd1 group -> Dvl1/Dvl2/Dvl3
Dvl1/Dvl2/Dvl3 --- Frat1/Frat2
Dvl1/Dvl2/Dvl3 -| Gsk3b
Superoxide -| Keap1
Keap1 -| Nfe2l2
Acrolein -| Keap1
Hydroperoxyl radical -| Keap1
4-Hydroxynonenal -| Keap1
the complex of Axin1/Axin2 + Apc2/Apc + Gsk3b -| the complex of Csnk1a1 + Ctnnb1 (phosphorylation)
Hydrogen peroxide -| Keap1
Nitric oxide -| Keap1
Ctnnb1 -> Tcf7 group (Tcf7, Tcf7l1, Tcf7l2, Lef1)
Tcf7 group => Myc; Ccnd1
Hydroxyl radical -| Keap1
Nfe2l2 => Hmox1; Nqo1; Mgst1 group (Mgst1, Mgst2, Gstm4, Gstm3, Mgst3, 127216866 [GST], 127216867 [GST], 127216868 [GST], 127216869 [GST], 127216871 [GST], 127216872 [GST], 127216874 [GST], 127223899 [GST], 127224109 [GST], 127224110 [GST], 127224111 [GST], 127229926 [GST], 127232006 [GST], 127232008 [GST], 127233314 [GST], 127233397 [GST], 127236660 [GST], 127236661 [GST], 127236704 [GST], 127228622 [GSTP]); Txnrd2/Txnrd3/Txnrd1
Hgf -> Met
Met -> Grb2; Gab1
Gab1 -> Pik3cd group
Akt3/Akt1/Akt2 -| Bad (phosphorylation)
the complex of Arid1a/Arid1b + Actg1 group (Actg1, Actb, 127214100 [ACTB_G1], 127214101 [ACTB_G1], 127217780 [ACTB_G1], 127234394 [ACTB_G1], 127234395 [ACTB_G1], 127234396 [ACTB_G1], 127237366 [ACTB_G1]) + Phf10/Dpf3/Dpf1 + Actl6a/Actl6b + Smarcd2/Smarcd1/Smarcd3 + Smarce1 --- the complex of Smarcb1 + Smarcc2/Smarcc1 + Smarca4/Smarca2
the complex of Smarcb1 + Smarcc2/Smarcc1 + Smarca4/Smarca2 --- the complex of Arid2 + Pbrm1 + Smarce1 + Brd7 + Actg1 group + Actl6a/Actl6b + Smarcd2/Smarcd1/Smarcd3 + Phf10/Dpf3/Dpf1

Genes
Wnt2 (127215340): protein Wnt-2 [K00182]
Wnt2b (127232990): protein Wnt-2b [K00182]
Wnt3 (127217608): proto-oncogene Wnt-3 [K00312]
Wnt3a (127219219): protein Wnt-3a [K00312]
Nqo1 (127234538): NAD(P)H dehydrogenase [quinone] 1 [K00355; EC 1.6.5.2]
Wnt4 (127213162): protein Wnt-4 [K00408]
Wnt5a (127216167): protein Wnt-5a isoform X1 [K00444]
Wnt5b (127236243): protein Wnt-5b [K00444]
Wnt6 (127226446): protein Wnt-6 [K00445]
Hmox1 (127237569): heme oxygenase 1 [K00510; EC 1.14.14.18]
Wnt7b (127225908): protein Wnt-7b isoform X1 [K00572]
Wnt7a (127236011): protein Wnt-7a [K00572]
Wnt8b (127233528): protein Wnt-8b [K00714]
Wnt8a (127235136): protein Wnt-8a [K00714]
Mgst1 (127212934): microsomal glutathione S-transferase 1 [K00799; EC 2.5.1.18]
Mgst2 (127216295): microsomal glutathione S-transferase 2 [K00799; EC 2.5.1.18]
127216866: glutathione S-transferase Y1 [K00799; EC 2.5.1.18]
127216867: glutathione S-transferase [K00799; EC 2.5.1.18]
127216868: glutathione S-transferase Y1-like [K00799; EC 2.5.1.18]
127216869: glutathione S-transferase Mu 2 [K00799; EC 2.5.1.18]
Gstm4 (127216870): glutathione S-transferase Mu 4 [K00799; EC 2.5.1.18]
127216871: glutathione S-transferase Mu 3 [K00799; EC 2.5.1.18]
127216872: glutathione S-transferase Mu 7 [K00799; EC 2.5.1.18]
127216874: glutathione S-transferase Mu 6 [K00799; EC 2.5.1.18]
Gstm3 (127216875): glutathione S-transferase Mu 3 [K00799; EC 2.5.1.18]
Mgst3 (127223538): microsomal glutathione S-transferase 3 [K00799; EC 2.5.1.18]
127223899: LOW QUALITY PROTEIN: glutathione S-transferase theta-2-like [K00799; EC 2.5.1.18]
127224109: glutathione S-transferase theta-3 isoform X1 [K00799; EC 2.5.1.18]
127224110: glutathione S-transferase theta-1 [K00799; EC 2.5.1.18]
127224111: glutathione S-transferase theta-4 [K00799; EC 2.5.1.18]
127229926: LOW QUALITY PROTEIN: glutathione S-transferase A4-like [K00799; EC 2.5.1.18]
127232006: glutathione S-transferase A4 [K00799; EC 2.5.1.18]
127232008: glutathione S-transferase A2 [K00799; EC 2.5.1.18]
127233314: glutathione S-transferase omega-2 [K00799; EC 2.5.1.18]
127233397: glutathione S-transferase omega-1 [K00799; EC 2.5.1.18]
127236660: glutathione S-transferase A6 [K00799; EC 2.5.1.18]
127236661: glutathione S-transferase alpha-3 [K00799; EC 2.5.1.18]
127236704: glutathione S-transferase A3 [K00799; EC 2.5.1.18]
Pik3cd (127213428): phosphatidylinositol 4,5-bisphosphate 3-kinase catalytic subunit delta isoform [K00922; EC 2.7.1.153]
Pik3ca (127223328): phosphatidylinositol 4,5-bisphosphate 3-kinase catalytic subunit alpha isoform isoform X1 [K00922; EC 2.7.1.153]
Pik3cb (127238024): phosphatidylinositol 4,5-bisphosphate 3-kinase catalytic subunit beta isoform [K00922; EC 2.7.1.153]
Wnt9b (127217615): protein Wnt-9b [K01064]
Wnt9a (127219217): protein Wnt-9a [K01064]
Pten (127233551): phosphatidylinositol 3,4,5-trisphosphate 3-phosphatase and dual-specificity protein phosphatase PTEN [K01110; EC 3.1.3.16, 3.1.3.48, 3.1.3.67]
Plcg1 (127224331): 1-phosphatidylinositol 4,5-bisphosphate phosphodiesterase gamma-1 [K01116; EC 3.1.4.11]
Wnt10b (127226037): protein Wnt-10b [K01357]
Wnt10a (127226449): protein Wnt-10a [K01357]
Wnt11 (127227939): protein Wnt-11 isoform X1 [K01384]
Wnt16 (127215349): protein Wnt-16 [K01558]
Apc2 (127216626): adenomatous polyposis coli protein 2 [K02085]
Apc (127235137): adenomatous polyposis coli protein isoform X1 [K02085]
Cdk4 (127215685): cyclin-dependent kinase 4 [K02089; EC 2.7.11.22]
Cdk6 (127216477): cyclin-dependent kinase 6 [K02091; EC 2.7.11.22]
Ctnnb1 (127235353): catenin beta-1 [K02105]
Axin1 (127219478): axin-1 isoform X1 [K02157]
Bad (127228773): bcl2-associated agonist of cell death isoform X1 [K02158]
Bax (127213848): apoptosis regulator BAX isoform X1 [K02159]
Fzd2 (127217097): frizzled-2 [K02235]
Fzd3 (127230259): frizzled-3 isoform X1 [K02329]
Dvl1 (127213404): segment polarity protein dishevelled homolog DVL-1 isoform X1 [K02353]
Dvl2 (127219010): segment polarity protein dishevelled homolog DVL-2 [K02353]
Dvl3 (127226966): segment polarity protein dishevelled homolog DVL-3 isoform X1 [K02353]
Fzd4 (127227881): frizzled-4 [K02354]
Fzd5 (127226378): frizzled-5 [K02375]
Fzd8 (127237383): frizzled-8 [K02375]
Fzd6 (127235211): frizzled-6 [K02376]
Fzd1 (127214207): frizzled-1 [K02432]
Fzd7 (127226344): frizzled-7 [K02432]
Tcf7 (127219310): transcription factor 7 isoform X1 [K02620]
Pik3r2 (127217216): phosphatidylinositol 3-kinase regulatory subunit beta [K02649]
Pik3r1 (127220972): phosphatidylinositol 3-kinase regulatory subunit alpha [K02649]
Pik3r3 (127225197): phosphatidylinositol 3-kinase regulatory subunit gamma isoform X1 [K02649]
Prkca (127218483): protein kinase C alpha type isoform X1 [K02677; EC 2.7.11.13]
Hras (127228530): GTPase HRas [K02833]
Fzd10 (127236987): frizzled-10 [K02842]
Fzd9 (127236998): frizzled-9 [K02842]
Lrp6 (127212967): low density lipoprotein receptor-related protein 5/6 [K03068]
Lrp5 (127228607): low density lipoprotein receptor-related protein 5/6 [K03068]
Frat1 (127233368): frequently rearranged in advanced T-cell lymphomas 1 [K03069]
Gsk3b (127227159): glycogen synthase kinase-3 beta isoform X1 [K03083; EC 2.7.11.26]
Frat2 (127233365): frequently rearranged in advanced T-cell lymphomas 2 [K03096]
Sos1 (127217013): son of sevenless homolog 1 [K03099]
Sos2 (127230645): son of sevenless homolog 2 isoform X1 [K03099]
Wnt1 (127225589): proto-oncogene Wnt-1 [K03209]
Polk (127221096): DNA polymerase kappa isoform X1 [K03511; EC 2.7.7.7]
Egfr (127233970): epidermal growth factor receptor isoform X1 [K04361; EC 2.7.10.1]
Grb2 (127219174): growth factor receptor-bound protein 2 [K04364]
Braf (127214235): serine/threonine-protein kinase B-raf [K04365; EC 2.7.11.1]
Raf1 (127236205): RAF proto-oncogene serine/threonine-protein kinase isoform X1 [K04366; EC 2.7.11.1]
Map2k1 (127231875): dual specificity mitogen-activated protein kinase kinase 1 isoform X1 [K04368; EC 2.7.12.2]
Map2k2 (127216563): dual specificity mitogen-activated protein kinase kinase 2 [K04369; EC 2.7.12.2]
127216731: mitogen-activated protein kinase 1 [K04371; EC 2.7.11.24]
Mapk1 (127226948): mitogen-activated protein kinase 1 [K04371; EC 2.7.11.24]
Mapk3 (127228340): mitogen-activated protein kinase 3 isoform X1 [K04371; EC 2.7.11.24]
Elk1 (127218479): ETS domain-containing protein Elk-1 [K04375]
Myc (127235215): myc proto-oncogene protein [K04377]
Axin2 (127218543): axin-2 [K04385]
Tgfbr2 (127234956): TGF-beta receptor type-2 isoform X1 [K04388; EC 2.7.11.30]
Gadd45b (127216577): growth arrest and DNA damage-inducible protein GADD45 beta [K04402]
Gadd45g (127229237): growth arrest and DNA damage-inducible protein GADD45 gamma [K04402]
Gadd45a (127235581): growth arrest and DNA damage-inducible protein GADD45 alpha [K04402]
Tp53 (127219059): cellular tumor antigen p53 isoform X1 [K04451]
127231704: cellular tumor antigen p53-like [K04451]
Akt3 (127223664): RAC-gamma serine/threonine-protein kinase isoform X1 [K04456; EC 2.7.11.1]
Akt1 (127231187): RAC-alpha serine/threonine-protein kinase [K04456; EC 2.7.11.1]
Akt2 (127239025): RAC-beta serine/threonine-protein kinase [K04456; EC 2.7.11.1]
Tcf7l1 (127235531): transcription factor 7-like 1 isoform X1 [K04490]
Tcf7l2 (127233545): transcription factor 7-like 2 isoform X1 [K04491]
Lef1 (127223025): lymphoid enhancer-binding factor 1 isoform X1 [K04492]
Smad2 (127234906): mothers against decapentaplegic homolog 2 [K04500]
Smad4 (127234354): mothers against decapentaplegic homolog 4 [K04501]
Ccnd1 (127228599): G1/S-specific cyclin-D1 [K04503]
Bcl2l1 (127228545): Bcl-2-like 1 (apoptosis regulator Bcl-X) [K04570]
Tgfbr1 (127224670): TGF-beta receptor type-1 isoform X1 [K04674; EC 2.7.11.30]
Rps6kb1 (127224001): ribosomal protein S6 kinase beta-1 isoform X1 [K04688; EC 2.7.11.1]
Rps6kb2 (127228636): ribosomal protein S6 kinase beta-2 [K04688; EC 2.7.11.1]
Igf1r (127238044): insulin-like growth factor 1 receptor [K05087; EC 2.7.10.1]
Met (127215335): hepatocyte growth factor receptor [K05099; EC 2.7.10.1]
Hgf (127214533): hepatocyte growth factor isoform X1 [K05460]
Nfe2l2 (127222391): nuclear factor erythroid 2-related factor 2 [K05638]
127214100: actin beta/gamma 1 [K05692]
127214101: actin beta/gamma 1 [K05692]
127217780: actin beta/gamma 1 [K05692]
Actg1 (127220241): actin, cytoplasmic 2 [K05692]
127234394: actin beta/gamma 1 [K05692]
127234395: actin beta/gamma 1 [K05692]
127234396: actin beta/gamma 1 [K05692]
Actb (127237213): actin, cytoplasmic 1 isoform X1 [K05692]
127237366: actin beta/gamma 1 [K05692]
Plcg2 (127234658): 1-phosphatidylinositol 4,5-bisphosphate phosphodiesterase gamma-2 [K05859; EC 3.1.4.11]
Shc1 (127233113): SHC-transforming protein 1 isoform X1 [K06279]
Rb1 (127230188): retinoblastoma-associated protein isoform X1 [K06618]
E2f3 (127229376): transcription factor E2F3 isoform X1 [K06620]
Cdkn1a (127224199): cyclin-dependent kinase inhibitor 1 [K06625]
Mtor (127213510): serine/threonine-protein kinase mTOR [K07203; EC 2.7.11.1]
Kras (127213087): GTPase KRas isoform X1 [K07827]
Nras (127233129): GTPase NRas [K07828]
Tgfa (127214725): LOW QUALITY PROTEIN: protransforming growth factor alpha [K08774]
Csnk1a1 (127234196): casein kinase I isoform X1 [K08957; EC 2.7.11.1]
E2f2 (127213278): transcription factor E2F2 isoform X1 [K09389]
Gab1 (127237474): GRB2-associated-binding protein 1 [K09593]
Ddb2 (127222248): DNA damage-binding protein 2 [K10140]
Keap1 (127231272): kelch-like protein 19 [K10456]
Tert (127220862): telomerase reverse transcriptase [K11126; EC 2.7.7.49]
Actl6a (127223332): actin-like protein 6A isoform X1 [K11340]
Smarca4 (127231289): transcription activator BRG1 isoform X1 [K11647; EC 5.6.2.-]
Smarca2 (127233393): probable global transcription activator SNF2L2 isoform X1 [K11647; EC 5.6.2.-]
Smarcb1 (127224114): SWI/SNF-related matrix-associated actin-dependent regulator of chromatin subfamily B member 1 isoform X1 [K11648]
Smarcc2 (127215627): SWI/SNF complex subunit SMARCC2 isoform X1 [K11649]
Smarcc1 (127236117): SWI/SNF complex subunit SMARCC1 isoform X1 [K11649]
Smarcd2 (127218274): SWI/SNF-related matrix-associated actin-dependent regulator of chromatin subfamily D member 2 isoform X1 [K11650]
Smarcd1 (127226070): SWI/SNF-related matrix-associated actin-dependent regulator of chromatin subfamily D member 1 [K11650]
Smarcd3 (127235799): SWI/SNF-related matrix-associated actin-dependent regulator of chromatin subfamily D member 3 isoform X1 [K11650]
Smarce1 (127215686): SWI/SNF-related matrix-associated actin-dependent regulator of chromatin subfamily E member 1 isoform X1 [K11651]
Actl6b (127237211): actin-like protein 6B [K11652]
Arid1a (127225505): AT-rich interactive domain-containing protein 1A isoform X1 [K11653]
Arid1b (127237740): AT-rich interactive domain-containing protein 1B isoform X1 [K11653]
Brd7 (127229982): bromodomain-containing protein 7 [K11723]
Pbrm1 (127236824): protein polybromo-1 [K11757]
Arid2 (127225998): AT-rich interactive domain-containing protein 2 [K11765]
Tgfb1 (127238425): transforming growth factor beta-1 proprotein [K13375]
Tgfb2 (127223750): transforming growth factor beta-2 proprotein isoform X1 [K13376]
Tgfb3 (127230997): transforming growth factor beta-3 [K13377]
Igf2 (127228570): insulin-like growth factor 2 [K13769]
Bak1 (127224244): bcl-2 homologous antagonist/killer isoform X1 [K14021]
Shc2 (127216670): SHC-transforming protein 2 [K17447]
Shc3 (127229241): SHC-transforming protein 3 [K17448]
Shc4 (127221520): SHC-transforming protein 4 [K17449]
E2f1 (127228116): transcription factor E2F1 [K17454]
Prkcb (127228289): protein kinase C beta type [K19662; EC 2.7.11.13]
Prkcg (127238613): protein kinase C gamma type [K19663; EC 2.7.11.13]
Txnrd2 (127226898): thioredoxin reductase 2, mitochondrial isoform X1 [K22182; EC 1.8.1.9]
Txnrd3 (127235966): thioredoxin reductase 3 [K22182; EC 1.8.1.9]
Txnrd1 (127237813): thioredoxin reductase 1, cytoplasmic [K22182; EC 1.8.1.9]
Phf10 (127237734): BRG1-associated factor 45A [K22197]
Dpf3 (127230947): zinc finger protein DPF3 isoform X1 [K22198]
Dpf1 (127238719): zinc finger protein neuro-d4 isoform X1 [K22198]
Smad3 (127231871): mothers against decapentaplegic homolog 3 [K23605]
127228622: glutathione S-transferase P [K23790; EC 2.5.1.18]

This pathway is Hepatocellular carcinoma - Phodopus roborovskii (desert hamster).
KEGG pathway prob05225
Class: Human Diseases > Cancer: specific types
